Phosphate and sulfur in Bacillus alcalophilus ATCC 27647 CGMCC 1 3604 AV1934
Subsystem of EMBL GEMs Bacillus alcalophilus ATCC 27647 CGMCC 1 3604 AV1934, a genome-scale metabolic model of Bacillus alcalophilus ATCC 27647 CGMCC 1 3604 AV1934. It holds 4 reactions and 3 genes.
The model file names no subsystems; reactions are grouped by the subsystem or pathway that their identifiers have in BiGG, VMH, KEGG or MetaCyc, so a group may be only a fragment of its pathway.

1. FmnRD dependent monooxygenase  methanesulfonate (FDMO_1)
   Methanesulfonate + O2 + Flavin mononucleotide reduced → Formaldehyde + FMN + H+ + H2O + Sulfite  (cytosol)
   Genes: WP_003323375.1

2. Sulfite reductase  NADPH2 (SULR_1), EC 1.8.1.2
   4 H+ + 3 Nicotinamide adenine dinucleotide phosphate - reduced + Sulfite → 3 H2O + Hydrogen sulfide + 3 Nicotinamide adenine dinucleotide phosphate  (cytosol)
   Genes: WP_003323550.1 or WP_003323551.1

3. FMN dependent monooxygenase  hexanesulfonate (FDMO3_1)
   O2 + Flavin mononucleotide reduced + Hexanesulfonate → FMN + H+ + H2O + Sulfite + Hexanal  (cytosol)
   Genes: WP_003323375.1

4. FMN dependent monooxygenase  taurine (FDMO4_1)
   O2 + Taurine + Flavin mononucleotide reduced → FMN + H+ + H2O + Sulfite + Aminoacetaldehyde  (cytosol)
   Genes: WP_003323375.1